Target: Rps27
Organism: Rattus norvegicus (translated from human by orthology)
Evidence: text mining, prediction, high-throughput screens or automatic expansion of pathway diagrams; not curated as such by hand
Identifier: Q71TY3
Protein name: Small ribosomal subunit protein eS27

Text-mined or predicted regulation:
Transcription factors without a cited paper, each regulates transcription of Rps27: A6IXY6, Gtf2b, Taf1, Tbp, Yy1 [ENCODE-proximal]; A6JCE7, Snapc4 [ReMap, DoRothEA confidence D]; Ets1, Fos, Foxa1, Foxp1, Hnf4a, Tfap2c [PAZAR, DoRothEA confidence D]